Acetoin degradation in Saccharopolyspora terrae

Class: Ketone degradation. Proteins placed by automatic annotation (unreviewed entries).

Other members. Genes: E1181_04540 (A0A4R4VTA6)
